L-valine biosynthesis in Sphingomonas rubra

Class: Amino-acid biosynthesis. Proteins placed by automatic annotation (unreviewed entries).

Sub-pathway: L-valine from pyruvate
Step 1 of 4: acetolactate synthase (EC 2.2.1.6). Genes: SAMN04488241_102265 (A0A1I5QT00), SAMN04488241_102264 (A0A1I5QTL3)
  2 pyruvate + H(+) = (2S)-2-acetolactate + CO2 [RHEA:25249]
Step 2 of 4: ketol-acid reductoisomerase (NADP(+)) (EC 1.1.1.86); ketol-acid reductoisomerase [NAD(P)(+)] (EC 1.1.1.383). Genes: ilvC (SAMN04488241_102263, A0A1I5QT81)
  (2R)-2,3-dihydroxy-3-methylbutanoate + NADP(+) = (2S)-2-acetolactate + NADPH + H(+) [RHEA:22068]
  (2R,3R)-2,3-dihydroxy-3-methylpentanoate + NADP(+) = (S)-2-ethyl-2-hydroxy-3-oxobutanoate + NADPH + H(+) [RHEA:13493]
Step 3 of 4: dihydroxy-acid dehydratase (EC 4.2.1.9). Genes: ilvD (SAMN04488241_101252, A0A1I5PV78)
  (2R)-2,3-dihydroxy-3-methylbutanoate = 3-methyl-2-oxobutanoate + H2O [RHEA:24809]
  (2R,3R)-2,3-dihydroxy-3-methylpentanoate = (S)-3-methyl-2-oxopentanoate + H2O [RHEA:27694]
Step 4 of 4: branched-chain-amino-acid transaminase (EC 2.6.1.42). Genes: SAMN04488241_101113 (A0A1I5PMT6)
  L-isoleucine + 2-oxoglutarate = (S)-3-methyl-2-oxopentanoate + L-glutamate [RHEA:24801]
  L-valine + 2-oxoglutarate = 3-methyl-2-oxobutanoate + L-glutamate [RHEA:24813]
  L-leucine + 2-oxoglutarate = 4-methyl-2-oxopentanoate + L-glutamate [RHEA:18321]
